Organism: Homo sapiens

Predicted complexes listed under this subunit:
CCIN, NAGS, [this subunit] [hu.MAP3]

Subunit: HGH1